Organism: Bondarzewia mesenterica. Proteins placed by automatic annotation (unreviewed entries).

Other members. Genes: EW146_g7837 (A0A4S4LJP2), EW146_g7639 (A0A4S4LM03), EW146_g7464 (A0A4S4LMK3), EW146_g6676 (A0A4S4LMW2), EW146_g6448 (A0A4S4LQK8), EW146_g3734 (A0A4S4LWN3), EW146_g3541 (A0A4S4LX94), EW146_g3344 (A0A4S4LYA5), EW146_g2923 (A0A4S4M0Q3), EW146_g339 (A0A4S4M795), EW146_g348 (A0A4S4M7R5), EW146_g133 (A0A4S4M7T4)

Pathway: glycosylphosphatidylinositol-anchor biosynthesis (glycolipid biosynthesis) in Bondarzewia mesenterica.
